DNA replication in Kocuria coralli

Class: Genetic information processing. Proteins placed by automatic annotation (unreviewed entries).

Member: ribonucleoside-diphosphate reductase (EC 1.17.4.1). Genes: nrdF (FCK90_13405, A0A5J5KU08), nrdE (FCK90_13415, A0A5J5KVF4)
  a 2'-deoxyribonucleoside 5'-diphosphate + [thioredoxin]-disulfide + H2O = a ribonucleoside 5'-diphosphate + [thioredoxin]-dithiol [RHEA:23252]
